Organism: Rattus norvegicus (translated from human by orthology)

Regulation collected from pathway and interaction resources:
A0A0G2JSI8 regulates transcription of [this gene product] [HTRIdb; PMID 20610535]
E2f4 regulates transcription of [this gene product] [HTRIdb; PMID 17531812]
Binding partners, no direction known: A0A8I5ZZ91 [HINT, IntAct, Lit-BM-17; PMID 23985323]; Neb [IntAct, Lit-BM-17; PMID 23985323]

Target: Xirp2
Identifier: F1LMC2